Organism: Photobacterium malacitanum. Proteins placed by automatic annotation (unreviewed entries).

Member: 3-deoxy-8-phosphooctulonate synthase (EC 2.5.1.55). Genes: kdsA (PMAL9190_03648, A0A1Y6MQ37)
  D-arabinose 5-phosphate + phosphoenolpyruvate + H2O = 3-deoxy-alpha-D-manno-2-octulosonate-8-phosphate + phosphate [RHEA:14053]
Member: Kdo2-lipid IVA acyltransferase (EC 2.3.1.241). Genes: htrB_2 (PMAL9190_00431, A0A1Y6M918), htrB_1 (PMAL9190_00430, A0A1Y6M928)
  an alpha-Kdo-(2->4)-alpha-Kdo-(2->6)-lipid IVA + a fatty acyl-[ACP] = an alpha-Kdo-(2->4)-alpha-Kdo-(2->6)-(acyl)-lipid IVA + holo-[ACP] [RHEA:69396]
Member: acyl-Kdo2-lipid IVA acyltransferase (EC 2.3.1.243). Genes: msbB (PMAL9190_02761, A0A1Y6MK90)
  an alpha-Kdo-(2->4)-alpha-Kdo-(2->6)-(acyl)-lipid IVA + a fatty acyl-[ACP] = an alpha-Kdo-(2->4)-alpha-Kdo-(2->6)-lipid A + holo-[ACP] [RHEA:69400]

Pathway: lipopolysaccharide biosynthesis (bacterial outer membrane biogenesis) in Photobacterium malacitanum.
